A KEGG organism pathway
Organism: Pandoraea sputorum (Prokaryotes > Bacteria > Betaproteobacteria > Pandoraea)
Genes are placed on KEGG's reference pathway by orthology. The organism may not use every step.
Only part of this genome's gene assignments is listed here.

Reaction sequence 1 (genes listed for only part of it):
(1) GTP => Formamidopyrimidine nucleoside triphosphate. GTP + H2O <=> Formamidopyrimidine nucleoside triphosphate (R00428, EC 3.5.4.16). Catalysed by GTP cyclohydrolase IA: NA29_12475; GTP cyclohydrolase IB: NA29_12175.
(2) Formamidopyrimidine nucleoside triphosphate => 2,5-Diaminopyrimidine nucleoside triphosphate. Formamidopyrimidine nucleoside triphosphate + H2O <=> 2,5-Diaminopyrimidine nucleoside triphosphate + Formate (R05046, EC 3.5.4.16). Catalysed by GTP cyclohydrolase IA: NA29_12475; GTP cyclohydrolase IB: NA29_12175.
(3) 2,5-Diaminopyrimidine nucleoside triphosphate <=> 2,5-Diamino-6-(5'-triphosphoryl-3',4'-trihydroxy-2'-oxopentyl)-amino-4-oxopyrimidine (R05048, EC 3.5.4.16). Catalysed by GTP cyclohydrolase IA: NA29_12475; GTP cyclohydrolase IB: NA29_12175.
(4) 2,5-Diamino-6-(5'-triphosphoryl-3',4'-trihydroxy-2'-oxopentyl)-amino-4-oxopyrimidine => 7,8-Dihydroneopterin 3'-triphosphate. 7,8-Dihydroneopterin 3'-triphosphate + H2O <=> 2,5-Diamino-6-(5'-triphosphoryl-3',4'-trihydroxy-2'-oxopentyl)-amino-4-oxopyrimidine (R04639, EC 3.5.4.16). Catalysed by GTP cyclohydrolase IA: NA29_12475; GTP cyclohydrolase IB: NA29_12175.
(5) 7,8-Dihydroneopterin 3'-triphosphate => Dihydroneopterin phosphate. 7,8-Dihydroneopterin 3'-triphosphate + H2O <=> Dihydroneopterin phosphate + Diphosphate (R04638, EC 3.6.1.67). Catalysed by dihydroneopterin triphosphate diphosphatase: NA29_08695.
(6) Dihydroneopterin phosphate => 7,8-Dihydroneopterin. Reaction R04621.
(7) 7,8-Dihydroneopterin => 6-(Hydroxymethyl)-7,8-dihydropterin. 7,8-Dihydroneopterin <=> Glycolaldehyde + 6-(Hydroxymethyl)-7,8-dihydropterin (R03504, EC 4.1.2.25). Catalysed by 7,8-dihydroneopterin aldolase/epimerase/oxygenase: NA29_05850.
(8) 6-(Hydroxymethyl)-7,8-dihydropterin => 6-Hydroxymethyl-7,8-dihydropterin diphosphate. ATP + 6-(Hydroxymethyl)-7,8-dihydropterin <=> AMP + 6-Hydroxymethyl-7,8-dihydropterin diphosphate (R03503, EC 2.7.6.3). Catalysed by 2-amino-4-hydroxy-6-hydroxymethyldihydropteridine diphosphokinase: NA29_24395.
(9) From the product of step 7: 6-(Hydroxymethyl)-7,8-dihydropterin => Dihydropteroate. 6-(Hydroxymethyl)-7,8-dihydropterin + 4-Aminobenzoate <=> Dihydropteroate + H2O (R03066, EC 2.5.1.15). Catalysed by dihydropteroate synthase: NA29_11510.
(10) From the product of step 8: 6-Hydroxymethyl-7,8-dihydropterin diphosphate => Dihydropteroate. 6-Hydroxymethyl-7,8-dihydropterin diphosphate + 4-Aminobenzoate <=> Diphosphate + Dihydropteroate (R03067, EC 2.5.1.15). Catalysed by dihydropteroate synthase: NA29_11510.
(11) Dihydropteroate => Dihydrofolate. ATP + Dihydropteroate + L-Glutamate <=> ADP + Orthophosphate + Dihydrofolate (R02237, EC 6.3.2.12, 6.3.2.17). Catalysed by dihydrofolate synthase / folylpolyglutamate synthase: NA29_18910.
(12) Dihydrofolate <=> Tetrahydrofolate. Tetrahydrofolate + NAD+ <=> Dihydrofolate + NADH + H+ (R00936, EC 1.5.1.3). Catalysed by dihydrofolate reductase: NA29_19780. Alternatively: Tetrahydrofolate + NADP+ <=> Dihydrofolate + NADPH + H+ (R00939, EC 1.5.1.3). Catalysed by dihydrofolate reductase: NA29_19780.

Reaction sequence 2 (genes listed for only part of it):
(1) GTP => Formamidopyrimidine nucleoside triphosphate. Reaction R00428 (NA29_12475, NA29_12175), as in step 1 of reaction sequence 1.
(2) Formamidopyrimidine nucleoside triphosphate => 2,5-Diaminopyrimidine nucleoside triphosphate. Reaction R05046 (NA29_12475, NA29_12175), as in step 2 of reaction sequence 1.
(3) 2,5-Diaminopyrimidine nucleoside triphosphate => 2,5-Diamino-6-(5'-triphosphoryl-3',4'-trihydroxy-2'-oxopentyl)-amino-4-oxopyrimidine. Reaction R05048 (NA29_12475, NA29_12175), as in step 3 of reaction sequence 1.
(4) 2,5-Diamino-6-(5'-triphosphoryl-3',4'-trihydroxy-2'-oxopentyl)-amino-4-oxopyrimidine => 7,8-Dihydroneopterin 3'-triphosphate. Reaction R04639 (NA29_12475, NA29_12175), as in step 4 of reaction sequence 1.
(5) 7,8-Dihydroneopterin 3'-triphosphate => 6-Carboxy-5,6,7,8-tetrahydropterin. 7,8-Dihydroneopterin 3'-triphosphate + H2O <=> 6-Carboxy-5,6,7,8-tetrahydropterin + Acetaldehyde + Triphosphate (R09959, EC 4.1.2.50). Catalysed by 6-pyruvoyltetrahydropterin/6-carboxytetrahydropterin synthase: NA29_06100.
(6) 6-Carboxy-5,6,7,8-tetrahydropterin => 7-Carboxy-7-carbaguanine. 6-Carboxy-5,6,7,8-tetrahydropterin <=> 7-Carboxy-7-carbaguanine + Ammonia (R10002, EC 4.3.99.3). Catalysed by 7-carboxy-7-deazaguanine synthase: NA29_05070.
(7) 7-Carboxy-7-carbaguanine => 7-Cyano-7-carbaguanine. 2 ATP + Ammonia + 7-Carboxy-7-carbaguanine <=> 2 AMP + 2 Diphosphate + 7-Cyano-7-carbaguanine (R09978, EC 6.3.4.20). Catalysed by 7-cyano-7-deazaguanine synthase: NA29_04345.
(8) 7-Cyano-7-carbaguanine => 7-Aminomethyl-7-carbaguanine. Reaction R07605.

Reaction sequence 3 (genes listed for only part of it):
(1) GTP => (8S)-3',8-Cyclo-7,8-dihydroguanosine 5'-triphosphate. GTP + S-Adenosyl-L-methionine + Reduced acceptor <=> (8S)-3',8-Cyclo-7,8-dihydroguanosine 5'-triphosphate + 5'-Deoxyadenosine + L-Methionine + Acceptor (R09394, EC 4.1.99.22). Catalysed by GTP 3',8-cyclase: NA29_25110.
(2) (8S)-3',8-Cyclo-7,8-dihydroguanosine 5'-triphosphate => Precursor Z. (8S)-3',8-Cyclo-7,8-dihydroguanosine 5'-triphosphate + H2O <=> Precursor Z + Diphosphate (R11372, EC 4.6.1.17). Catalysed by cyclic pyranopterin monophosphate synthase: NA29_09770.
(3) Precursor Z => Molybdopterin. Precursor Z + 2 Thiocarboxy-[sulfur-carrier protein] <=> Molybdopterin + 2 Sulfur-carrier protein (R09395, EC 2.8.1.12). Catalysed by molybdopterin synthase catalytic subunit: NA29_17615.
(4) Molybdopterin => Adenylated molybdopterin. ATP + Molybdopterin <=> Diphosphate + Adenylated molybdopterin (R09726, EC 2.7.7.75). Catalysed by molybdopterin adenylyltransferase: NA29_19825.
(5) Adenylated molybdopterin => Molybdoenzyme molybdenum cofactor. Reaction R09735.

Further reactions:
- GTP => 2,5-Diamino-6-(5-phospho-D-ribosylamino)pyrimidin-4(3H)-one. GTP + 4 H2O <=> Formate + 2,5-Diamino-6-(5-phospho-D-ribosylamino)pyrimidin-4(3H)-one + 2 Orthophosphate (R00425, EC 3.5.4.25). Catalysed by GTP cyclohydrolase II: NA29_20335; 3,4-dihydroxy 2-butanone 4-phosphate synthase / GTP cyclohydrolase II: NA29_22575.
- 7,8-Dihydroneopterin 3'-triphosphate => 6-Pyruvoyltetrahydropterin. 7,8-Dihydroneopterin 3'-triphosphate <=> 6-Pyruvoyltetrahydropterin + Triphosphate (R04286, EC 4.2.3.12). Catalysed by 6-pyruvoyltetrahydropterin/6-carboxytetrahydropterin synthase: NA29_06100.
- 7,8-Dihydroneopterin => 7,8-Dihydroxanthopterin. 7,8-Dihydroneopterin + Oxygen <=> 7,8-Dihydroxanthopterin + Formate + Glycolaldehyde (R11037, EC 1.13.11.81). Catalysed by 7,8-dihydroneopterin aldolase/epimerase/oxygenase: NA29_05850.
- 7,8-Dihydroneopterin <=> 7,8-Dihydromonapterin (R11073, EC 5.1.99.8). Catalysed by 7,8-dihydroneopterin aldolase/epimerase/oxygenase: NA29_05850.
- Dihydrofolate <=> Folate. Dihydrofolate + NAD+ <=> Folate + NADH + H+ (R02235, EC 1.5.1.3). Catalysed by dihydrofolate reductase: NA29_19780.
- Folate => Tetrahydrofolate. Tetrahydrofolate + 2 NAD+ <=> Folate + 2 NADH + 2 H+ (R00937, EC 1.5.1.3). Catalysed by dihydrofolate reductase: NA29_19780.
- Tetrahydrofolate <=> THF-L-glutamate. ATP + Tetrahydrofolate + L-Glutamate <=> ADP + Orthophosphate + THF-L-glutamate (R00942, EC 6.3.2.17). Catalysed by dihydrofolate synthase / folylpolyglutamate synthase: NA29_18910.
- Folate => Tetrahydrofolate. Tetrahydrofolate + 2 NADP+ <=> Folate + 2 NADPH + 2 H+ (R00940, EC 1.5.1.3). Catalysed by dihydrofolate reductase: NA29_19780.
- Dihydrofolate <=> Folate. Dihydrofolate + NADP+ <=> Folate + NADPH + H+ (R02236, EC 1.5.1.3). Catalysed by dihydrofolate reductase: NA29_19780.
- Tetrahydrobiopterin => 4a-Hydroxytetrahydrobiopterin. L-Phenylalanine + Tetrahydrobiopterin + Oxygen <=> L-Tyrosine + 4a-Hydroxytetrahydrobiopterin (R07211, EC 1.14.16.1). Catalysed by phenylalanine-4-hydroxylase: NA29_04205.
- 4a-Hydroxytetrahydrobiopterin => Dihydrobiopterin. 4a-Hydroxytetrahydrobiopterin <=> Dihydrobiopterin + H2O (R04734, EC 4.2.1.96). Catalysed by 4a-hydroxytetrahydrobiopterin dehydratase: NA29_04210.
- 7,8-Dihydrobiopterin => Tetrahydrobiopterin. Tetrahydrobiopterin + NADP+ <=> 7,8-Dihydrobiopterin + NADPH + H+ (R11765, EC 1.5.1.3). Catalysed by dihydrofolate reductase: NA29_19780.
- Molybdoenzyme molybdenum cofactor => Guanylyl molybdenum cofactor. Molybdoenzyme molybdenum cofactor + GTP <=> Guanylyl molybdenum cofactor + Diphosphate (R11581, EC 2.7.7.77). Catalysed by molybdenum cofactor guanylyltransferase: NA29_25120.
- Molybdoenzyme molybdenum cofactor => Cytidylyl molybdenum cofactor. Molybdoenzyme molybdenum cofactor + CTP <=> Cytidylyl molybdenum cofactor + Diphosphate (R11582, EC 2.7.7.76). Catalysed by molybdenum cofactor cytidylyltransferase: NA29_08610.
- Chorismate => 4-Amino-4-deoxychorismate. Chorismate + L-Glutamine <=> 4-Amino-4-deoxychorismate + L-Glutamate (R01716, EC 2.6.1.85). Catalysed by para-aminobenzoate synthetase / 4-amino-4-deoxychorismate lyase: NA29_24435.
- 4-Amino-4-deoxychorismate => 4-Aminobenzoate. 4-Amino-4-deoxychorismate <=> 4-Aminobenzoate + Pyruvate (R05553, EC 4.1.3.38). Catalysed by para-aminobenzoate synthetase / 4-amino-4-deoxychorismate lyase: NA29_24435.
- THF-polyglutamate <=> THF-polyglutamate. ATP + THF-polyglutamate(n) + L-Glutamate <=> ADP + Orthophosphate + THF-polyglutamate(n+1) (R04241, EC 6.3.2.17). Catalysed by dihydrofolate synthase / folylpolyglutamate synthase: NA29_18910.

Name of this pathway: Folate biosynthesis - Pandoraea sputorum
KEGG pathway pspu00790
Class: Metabolism > Metabolism of cofactors and vitamins

Modules complete in this genome:
- Tetrahydrofolate biosynthesis, GTP => THF (M00126)
- PreQ1 biosynthesis, GTP => 7-Aminomethyl-7-deazaguanine (M00988)
